N-glycan degradation in Colletotrichum plurivorum

Class: Glycan metabolism. Proteins placed by automatic annotation (unreviewed entries).

Other members. Genes: CPLU01_11136 (A0A8H6K372)
